EMBL GEMs Lacinutrix jangbogonensis PAMC 27137: Exchange and demand reactions
Organism: Lacinutrix jangbogonensis PAMC 27137
120 reactions.

Boundary reactions, extracellular space, both ways: D-Glucose; H2O; H+; 3,4-Dihydroxybenzoate; L-Leucine; 3-Methylbutanoic acid; L-Alanine; Chloride; 4-Aminobutanoate; Acetaldehyde; Acetate; Choline; Phosphate; Adenosine; Ammonium; L-Asparagine; L-Cysteine; D-Alanine; L-Glutamine; Glycine; L-Arginine; Cys-Gly; Fe3+; L-Lysine; Ornithine; L-Aspartate; Potassium; L-Proline; Methanol; Butyrate (n-C4:0); Benzoate; Calcium; Catechol; Choline sulfate; Citrate; Magnesium; Mn2+; Co2+; Zinc; Formate; Cold adapted KDO(2)-lipid (A); CO2; Cu2+; O2; L-Glutamate; Cytidine; Deoxyadenosine; Decanoate (n-C10:0); Deoxycytidine; Dodecanoate (n-C12:0); Dihydroxyacetone; 2-3-dihydroxybenzoylserine trimer-Fe-III; Dimethyl sulfide; Dimethyl sulfoxide; D-Serine; Deoxyuridine; Phosphoethanolamine KDO(2)-lipid (A); Ethanolamine; Ethanol; H2; Fe2+; Enterochelin; Fe-enterobactin; Sn-Glycero-3-phosphoethanolamine; D-Galactose; Galactitol; Reduced glutathione; D-Gluconate; D-Glucuronate; Beta-1,3/1,4-glucan (Barley, n=6, Glc beta1->3,4 Glc); Beta-1,3/1,4-glucan (Barley, n=4, Glc beta1->3,4 Glc); D-Glyceraldehyde; Glycolate; Glycerol; Oxidized glutathione; Hydrogen peroxide; Guanine; Hydrogen sulfide; Protoheme; 4-Hydroxyphenylacetate; Hypoxanthine; Isobutyrate; L-Isoleucine; Myo-Inositol; KDO(2)-lipid IV(A); Lactose; L-alanine-L-glutamate; Laminaribiose; Laminarin (n=30 repeat units, beta -1,3 glc); D-Mannose 1-phosphate; Mannotetraose; Undecaprenyl diphosphate; Nitrite; N Ribosylnicotinamide C11H15N2O5; Nitrate; Uridine; Undecaprenyl diphosphate galactose-rhamnose-mannose-abequose-acetyl; Octanoate (n-C8:0); Phenylacetic acid; Propionate (n-C3:0); Putrescine; Pyridoxine; Pyruvate; Sulfate; Urate; L-Valine; Urea; Salmochelin-S4-Fe-III; Salmochelin-S4; Sulfur; Thiamin; Thymidine; Thymine; Toluene; Undecaprenyl phosphate; Xylan (12 backbone units, 3 glcur side chain); Xylan (4 backbone units, 1 glcur side chain); Xylan (8 backbone units, 2 glcur side chain).

Boundary reactions, cytosol, leaves the system: 5'-deoxyribose; Lipoate (protein bound).